Galactose metabolism in Chromohalobacter beijerinckii

Class: Carbohydrate metabolism. Proteins placed by automatic annotation (unreviewed entries).

Member: UDP-glucose 4-epimerase (EC 5.1.3.2). Genes: BTW10_16555 (A0A1Q8T8W6)
  UDP-alpha-D-glucose = UDP-alpha-D-galactose [RHEA:22168]
